# Vancomycin resistance - Companilactobacillus zhachilii
KEGG pathway lzh01502
Organism: Companilactobacillus zhachilii (Prokaryotes > Bacteria > Bacilli > Companilactobacillus)
Derived from the reference map by orthology, which does not show that the pathway is active here.
Class: Human Diseases > Drug resistance: antimicrobial

## Genes
D1B17_01695: D-alanyl-D-alanine dipeptidase [K08641; EC 3.4.13.22]
D1B17_01365: D-alanine--D-alanine ligase [K01921; EC 6.3.2.4]
D1B17_02180: alanine racemase [K01775; EC 5.1.1.1]
murF (D1B17_02165): UDP-N-acetylmuramoyl-tripeptide--D-alanyl-D-alanine ligase [K01929; EC 6.3.2.10]
D1B17_04865: phospho-N-acetylmuramoyl-pentapeptide-transferase [K01000; EC 2.7.8.13]
murG (D1B17_04875): undecaprenyldiphospho-muramoylpentapeptide beta-N-acetylglucosaminyltransferase [K02563; EC 2.4.1.227]
